EMBL GEMs Silicibacter lacuscaerulensis ITI 1157: Amino acids and related molecules
Organism: Silicibacter lacuscaerulensis ITI 1157
11 reactions and 8 genes.
The model file names no subsystems; reactions are grouped by the subsystem or pathway that their identifiers have in BiGG, VMH, KEGG or MetaCyc, so a group may be only a fragment of its pathway.

1. Arginase, EC 3.5.3.1
   L-Arginine + H2O → Urea + L Ornithine  (cytosol)
   Genes: WP_005983708.1

2. Ornithine carbamoyltransferase, EC 2.1.3.3
   Carbamoyl phosphate + L Ornithine ⇌ L-Citrulline + H+ + Phosphate  (cytosol)
   Genes: WP_040634224.1

3. Dihydroxy acid dehydratase  2 3 dihydroxy 3 methylpentanoate
   (R)-2,3-Dihydroxy-3-methylpentanoate → H2O + R 2 Oxo 3 methylpentanoate  (cytosol)

4. Isoleucine dehydrogenase, EC 1.4.1.20, 1.4.1.9
   H2O + L-Isoleucine + NAD+ ⇌ H+ + NADH + Ammonium + R 2 Oxo 3 methylpentanoate  (cytosol)
   Genes: WP_005978847.1

5. Histidinol phosphate transaminase, EC 2.6.1.9
   L-Glutamate + 3-(Imidazol-4-yl)-2-oxopropyl phosphate → 2-Oxoglutarate + H+ + L-Histidinol phosphate  (cytosol)
   Genes: WP_005981487.1

6. Phosphoribosyl AMP cyclohydrolase, EC 3.5.4.19
   H+ + H2O + 1-(5-Phosphoribosyl)-AMP → 1-(5-Phosphoribosyl)-5-[(5-phosphoribosylamino)methylideneamino]imidazole-4-carboxamide  (cytosol)
   Genes: WP_005982996.1

7. Tryptophanase  L cysteine, EC 4.4.1.1, 4.4.1.28, 4.4.1.8
   L-Cysteine + H2O → H+ + Hydrogen sulfide + Ammonium + Pyruvate  (cytosol)
   Genes: WP_005980350.1

8. L methionine R oxide reductase  trdrd
   Reduced thioredoxin + L methionine R oxide → H2O + L-Methionine + Oxidized thioredoxin  (cytosol)
   Genes: WP_005979690.1

9. L methionine R oxide  H2O2
   Hydrogen peroxide + L-Methionine → H2O + L methionine R oxide  (cytosol)
   Genes: WP_005979690.1

10. L methionine S oxide reductase  H2O2
   Hydrogen peroxide + L-Methionine → H2O + L Methionine S oxide  (cytosol)
   Genes: WP_005979838.1

11. L methionine S oxide reductase  trdrd, EC 1.8.4.13, 1.8.4.14
   Reduced thioredoxin + L Methionine S oxide → H2O + L-Methionine + Oxidized thioredoxin  (cytosol)
   Genes: WP_005979838.1